Cellular respiration > oxidative phosphorylation > ATP synthase complex > membrane MF0 subcomplex > subunit d
Marchantia polymorpha, MapMan bin assignment (MapMan store resource 538)

Identifier: 2.4.6.1.4
Parent bin: Cellular respiration > oxidative phosphorylation > ATP synthase complex > membrane MF0 subcomplex

Genes assigned to this bin (1):
- mapoly0022s0127
